Organism: Homo sapiens
Evidence: text mining, prediction, high-throughput screens or automatic expansion of pathway diagrams; not curated as such by hand

Text-mined or predicted regulation:
1. Transcription factors without a cited paper, each regulates transcription of [this gene product]: CTCF, TFAP2C [PAZAR, DoRothEA confidence D]

Intercellular roles and location: cell surface, ecm, extracellular, plasma membrane, secreted

Target: IGHV6-1
Identifier: A0A0B4J1U7
Protein name: Immunoglobulin heavy variable 6-1